Organism: Coprococcus hominis (ex Arizal et al. 2022). Proteins placed by automatic annotation (unreviewed entries).

Sub-pathway: thiamine phosphate from 4-amino-2-methyl-5-diphosphomethylpyrimidine and 4-methyl-5-(2-phosphoethyl)-thiazole
Step 1 of 1: thiamine phosphate synthase (EC 2.5.1.3). Genes: thiE (H9Q76_07620, A0A7G9FJ95)
  2-(2-carboxy-4-methylthiazol-5-yl)ethyl phosphate + 4-amino-2-methyl-5-(diphosphooxymethyl)pyrimidine + 2 H(+) = thiamine phosphate + CO2 + diphosphate [RHEA:47848]
  4-methyl-5-(2-phosphooxyethyl)-thiazole + 4-amino-2-methyl-5-(diphosphooxymethyl)pyrimidine + H(+) = thiamine phosphate + diphosphate [RHEA:22328]
  2-[(2R,5Z)-2-carboxy-4-methylthiazol-5(2H)-ylidene]ethyl phosphate + 4-amino-2-methyl-5-(diphosphooxymethyl)pyrimidine + 2 H(+) = thiamine phosphate + CO2 + diphosphate [RHEA:47844]

Not placed at a step:
Member: tRNA uracil 4-sulfurtransferase (EC 2.8.1.4). Genes: thiI (H9Q76_05720, A0A7G9FQD9)
  [ThiI sulfur-carrier protein]-S-sulfanyl-L-cysteine + a uridine in tRNA + 2 reduced [2Fe-2S]-[ferredoxin] + ATP + H(+) = [ThiI sulfur-carrier protein]-L-cysteine + a 4-thiouridine in tRNA + 2 oxidized [2Fe-2S]-[ferredoxin] + AMP + diphosphate [RHEA:24176]
  [ThiS sulfur-carrier protein]-C-terminal Gly-Gly-AMP + S-sulfanyl-L-cysteinyl-[cysteine desulfurase] + AH2 = [ThiS sulfur-carrier protein]-C-terminal-Gly-aminoethanethioate + L-cysteinyl-[cysteine desulfurase] + A + AMP + 2 H(+) [RHEA:43340]
Member: phosphomethylpyrimidine synthase (EC 4.1.99.17). Genes: thiC (H9Q76_06855, A0A7G9FR03)
  5-amino-1-(5-phospho-beta-D-ribosyl)imidazole + S-adenosyl-L-methionine = 4-amino-2-methyl-5-(phosphooxymethyl)pyrimidine + CO + 5'-deoxyadenosine + formate + L-methionine + 3 H(+) [RHEA:24840]
Member: thiazole synthase (EC 2.8.1.10). Genes: H9Q76_00610 (A0A7G9FMR4)
  [ThiS sulfur-carrier protein]-C-terminal-Gly-aminoethanethioate + 2-iminoacetate + 1-deoxy-D-xylulose 5-phosphate = [ThiS sulfur-carrier protein]-C-terminal Gly-Gly + 2-[(2R,5Z)-2-carboxy-4-methylthiazol-5(2H)-ylidene]ethyl phosphate + 2 H2O + H(+) [RHEA:26297]

Pathway: thiamine diphosphate biosynthesis (cofactor biosynthesis) in Coprococcus hominis (ex Arizal et al. 2022).
